Pathway: Pyrimidine metabolism - Plautia stali symbiont
KEGG pathway psts00240
Organism: Plautia stali symbiont (Prokaryotes > Bacteria > Enterobacteria > unclassified Enterobacteriaceae)
Genes are placed on KEGG's reference pathway by orthology. The organism may not use every step.
Only part of this genome's gene assignments is listed here.
Class: Metabolism > Nucleotide metabolism

Pyrimidine ribonucleotide biosynthesis, UMP => UDP/UTP,CDP/CTP (module M00052, complete in this genome)
Step 1: UMP <=> UDP. ATP + UMP <=> ADP + UDP (R00158, EC 2.7.4.22). Catalysed by uridylate kinase: E05_03010.
Step 2: UDP <=> UTP. ATP + UDP <=> ADP + UTP (R00156, EC 2.7.4.6). Catalysed by nucleoside-diphosphate kinase: E05_26730.
Step 3: UTP => CTP. ATP + UTP + Ammonia <=> ADP + Orthophosphate + CTP (R00571, EC 6.3.4.2). Catalysed by CTP synthase: E05_46140. Alternatively: ATP + UTP + L-Glutamine + H2O <=> ADP + Orthophosphate + CTP + L-Glutamate (R00573, EC 6.3.4.2). Catalysed by CTP synthase: E05_46140.
Step 4: CTP <=> CDP. ATP + CDP <=> ADP + CTP (R00570, EC 2.7.4.6). Catalysed by nucleoside-diphosphate kinase: E05_26730.

Pyrimidine deoxyribonucleotide biosynthesis, UDP => dTTP (module M00938, complete in this genome)
Step 1: UDP => dUDP. Reaction R02018.
Step 2: dUDP <=> dUTP. ATP + dUDP <=> ADP + dUTP (R02331, EC 2.7.4.6). Catalysed by nucleoside-diphosphate kinase: E05_26730.
Step 3: dUTP => dUMP. dUTP + H2O <=> dUMP + Diphosphate (R02100, EC 3.6.1.23). Catalysed by dUTP diphosphatase: E05_31390.
Step 4: dUMP => dTMP. dUMP + 5,10-Methylenetetrahydrofolate <=> Dihydrofolate + dTMP (R02101, EC 2.1.1.45). Catalysed by thymidylate synthase: E05_46590.
Step 5: dTMP => dTDP. ATP + dTMP <=> ADP + dTDP (R02094, EC 2.7.4.9). Catalysed by dTMP kinase: E05_36740.
Step 6: dTDP <=> dTTP. ATP + dTDP <=> ADP + dTTP (R02093, EC 2.7.4.6). Catalysed by nucleoside-diphosphate kinase: E05_26730.

Pyrimidine degradation, uracil => 3-hydroxypropanoate (module M00939, complete in this genome)
Step 1: Uracil => (Z)-3-Ureidoacrylate peracid. Uracil + Reduced FMN + Oxygen <=> (Z)-3-Ureidoacrylate peracid + FMN (R09936, EC 1.14.99.46). Catalysed by pyrimidine oxygenase: E05_37920; flavin reductase: E05_28760.
Step 2: (Z)-3-Ureidoacrylate peracid => (Z)-3-Peroxyaminoacrylate. (Z)-3-Ureidoacrylate peracid + H2O <=> (Z)-3-Peroxyaminoacrylate + Carbamate (R09947, EC 3.5.1.110). Catalysed by ureidoacrylate peracid hydrolase: E05_37930.
Step 3: (Z)-3-Peroxyaminoacrylate <=> Aminoacrylate (R09982). Catalysed by aminoacrylate peracid reductase: E05_37940.
Step 4: Aminoacrylate => 3-Oxopropanoate. Aminoacrylate + H2O <=> 3-Oxopropanoate + Ammonia (R09983, EC 3.5.1.-). Catalysed by aminoacrylate hydrolase: E05_37960.
Step 5: 3-Oxopropanoate => 3-Hydroxypropanoate. 3-Hydroxypropanoate + NADP+ <=> 3-Oxopropanoate + NADPH + H+ (R09289, EC 1.1.1.-). Catalysed by 3-hydroxypropanoate dehydrogenase: E05_28740; 3-hydroxy acid dehydrogenase / malonic semialdehyde reductase: E05_16580.

De novo pyrimidine biosynthesis, glutamine (+ PRPP) => UMP (module M00051, partly present)
Step 1: L-Glutamine => Carbamoyl phosphate. 2 ATP + L-Glutamine + HCO3- + H2O <=> 2 ADP + Orthophosphate + L-Glutamate + Carbamoyl phosphate (R00575, EC 6.3.5.5). Catalysed by carbamoyl-phosphate synthase large subunit: E05_44350; carbamoyl-phosphate synthase small subunit: E05_44340.
Step 2: Carbamoyl phosphate => N-Carbamoyl-L-aspartate. Carbamoyl phosphate + L-Aspartate <=> Orthophosphate + N-Carbamoyl-L-aspartate (R01397, EC 2.1.3.2). Catalysed by aspartate carbamoyltransferase catalytic subunit: E05_18810; aspartate carbamoyltransferase regulatory subunit: E05_18820.
Step 3: N-Carbamoyl-L-aspartate <=> (S)-Dihydroorotate. Reaction R01993.
Step 4: (S)-Dihydroorotate <=> Orotate. (S)-Dihydroorotate + Quinone <=> Orotate + Hydroquinone (R01868, EC 1.3.5.2). Catalysed by dihydroorotate dehydrogenase: E05_11010.
Step 5: Orotate + 5-Phospho-alpha-D-ribose 1-diphosphate <=> Orotidine 5'-phosphate. Orotidine 5'-phosphate + Diphosphate <=> Orotate + 5-Phospho-alpha-D-ribose 1-diphosphate (R01870, EC 2.4.2.10). Catalysed by orotate phosphoribosyltransferase: E05_06600.
Step 6: Orotidine 5'-phosphate => UMP. Orotidine 5'-phosphate <=> UMP + CO2 (R00965, EC 4.1.1.23). Catalysed by orotidine-5'-phosphate decarboxylase: E05_16370.

Further reactions
  Uracil => UMP. UMP + Diphosphate <=> Uracil + 5-Phospho-alpha-D-ribose 1-diphosphate (R00966, EC 2.4.2.9). Catalysed by uracil phosphoribosyltransferase: upp (E05_26280).
  UMP => Uridine. UMP + H2O <=> Uridine + Orthophosphate (R00963, EC 3.1.3.5, 3.1.3.-). Catalysed by 5'-nucleotidase: E05_07820; pyrimidine 5'-nucleotidase: E05_34910; 5'-nucleotidase / UDP-sugar diphosphatase: E05_48200.
  Uridine => UMP. ATP + Uridine <=> ADP + UMP (R00964, EC 2.7.1.48). Catalysed by uridine kinase: E05_49890.
  Uridine => UMP. UTP + Uridine <=> UDP + UMP (R00967). Catalysed by uridine kinase: E05_49890.
  Uridine => UMP. GTP + Uridine <=> GDP + UMP (R00968, EC 2.7.1.48). Catalysed by uridine kinase: E05_49890.
  Uridine => UMP. ITP + Uridine <=> IDP + UMP (R00970). Catalysed by uridine kinase: E05_49890.
  Uridine <=> Uracil. Uridine + Orthophosphate <=> Uracil + alpha-D-Ribose 1-phosphate (R01876, EC 2.4.2.2, 2.4.2.3). Catalysed by uridine phosphorylase: E05_20320; purine/pyrimidine-nucleoside phosphorylase: E05_38280.
  Uridine => UMP. dGTP + Uridine <=> dGDP + UMP (R01880). Catalysed by uridine kinase: E05_49890.
  Uridine => UMP. dTTP + Uridine <=> dTDP + UMP (R02097). Catalysed by uridine kinase: E05_49890.
  Uridine => UMP. dCTP + Uridine <=> dCDP + UMP (R02327). Catalysed by uridine kinase: E05_49890.
  Uridine => UMP. dUTP + Uridine <=> dUDP + UMP (R02332). Catalysed by uridine kinase: E05_49890.
  dUMP => dUDP. ATP + dUMP <=> ADP + dUDP (R02098, EC 2.7.4.9). Catalysed by dTMP kinase: E05_36740.
  dUMP => Deoxyuridine. dUMP + H2O <=> Deoxyuridine + Orthophosphate (R02102, EC 3.1.3.5, 3.1.3.89, 3.1.3.-). Catalysed by 5'-nucleotidase: E05_07820; 5'-deoxynucleotidase: E05_23260; pyrimidine 5'-nucleotidase: E05_34910; 5'-nucleotidase / UDP-sugar diphosphatase: E05_48200.
  Deoxyuridine => dUMP. ATP + Deoxyuridine <=> ADP + dUMP (R02099, EC 2.7.1.21). Catalysed by thymidine kinase: E05_15900.
  Deoxyuridine <=> Uracil. Deoxyuridine + Orthophosphate <=> Uracil + 2-Deoxy-D-ribose 1-phosphate (R02484, EC 2.4.2.3, 2.4.2.4). Catalysed by uridine phosphorylase: E05_20320; thymidine phosphorylase: E05_50720.
  dTMP => Thymidine. dTMP + H2O <=> Thymidine + Orthophosphate (R01569, EC 3.1.3.5, 3.1.3.89, 3.1.3.-). Catalysed by 5'-nucleotidase: E05_07820; 5'-deoxynucleotidase: E05_23260; pyrimidine 5'-nucleotidase: E05_34910; 5'-nucleotidase / UDP-sugar diphosphatase: E05_48200.
  Thymidine => dTMP. ATP + Thymidine <=> ADP + dTMP (R01567, EC 2.7.1.21). Catalysed by thymidine kinase: E05_15900.
  Thymidine <=> Thymine + 2-Deoxy-D-ribose 1-phosphate. Thymidine + Orthophosphate <=> Thymine + 2-Deoxy-D-ribose 1-phosphate (R01570, EC 2.4.2.2, 2.4.2.4). Catalysed by thymidine phosphorylase: E05_50720; purine/pyrimidine-nucleoside phosphorylase: E05_38280.
  dTTP => dTMP. dTTP + H2O <=> dTMP + Diphosphate (R11323, EC 3.6.1.9, 3.6.1.-). Catalysed by nucleoside triphosphate diphosphatase: E05_46150; nucleoside triphosphate pyrophosphatase: E05_29470.
  Ureidoacrylate => Aminoacrylate + Carbamate. Ureidoacrylate + H2O <=> Aminoacrylate + Carbamate (R09980, EC 3.5.1.110). Catalysed by ureidoacrylate peracid hydrolase: E05_37930.
  UTP => UMP. UTP + H2O <=> UMP + Diphosphate (R00662, EC 3.6.1.9, 3.6.1.-). Catalysed by nucleoside triphosphate diphosphatase: E05_46150; nucleoside triphosphate pyrophosphatase: E05_29470; UTP pyrophosphatase: E05_17580.
  UTP => dUTP. UTP + Formate <=> dUTP + CO2 + H2O (R11635, EC 1.1.98.6). Catalysed by ribonucleoside-triphosphate reductase (formate): E05_18890.
  CTP => CMP. CTP + H2O <=> CMP + Diphosphate (R00515, EC 3.6.1.9, 3.6.1.-). Catalysed by nucleoside triphosphate diphosphatase: E05_46150; nucleoside triphosphate pyrophosphatase: E05_29470.
  Cytosine => Uracil. Cytosine + H2O <=> Uracil + Ammonia (R00974, EC 3.5.4.1). Catalysed by cytosine/creatinine deaminase: E05_38140, E05_41140.
  Cytosine <=> Cytidine. Cytidine + Orthophosphate <=> Cytosine + alpha-D-Ribose 1-phosphate (R02296, EC 2.4.2.2). Catalysed by purine/pyrimidine-nucleoside phosphorylase: E05_38280.
  Cytidine => CMP. ATP + Cytidine <=> ADP + CMP (R00513, EC 2.7.1.48). Catalysed by uridine kinase: E05_49890.
  CMP => Cytidine. CMP + H2O <=> Cytidine + Orthophosphate (R00511, EC 3.1.3.5, 3.1.3.-). Catalysed by 5'-nucleotidase: E05_07820; pyrimidine 5'-nucleotidase: E05_34910; 5'-nucleotidase / UDP-sugar diphosphatase: E05_48200.
  Cytidine => CMP. UTP + Cytidine <=> UDP + CMP (R00516). Catalysed by uridine kinase: E05_49890.
  CMP <=> CDP. ATP + CMP <=> ADP + CDP (R00512, EC 2.7.4.25). Catalysed by CMP/dCMP kinase: E05_10560.
  dCDP <=> dCTP. ATP + dCDP <=> ADP + dCTP (R02326, EC 2.7.4.6). Catalysed by nucleoside-diphosphate kinase: E05_26730.
  dCMP => Deoxycytidine. dCMP + H2O <=> Deoxycytidine + Orthophosphate (R01664, EC 3.1.3.5, 3.1.3.89, 3.1.3.-). Catalysed by 5'-nucleotidase: E05_07820; 5'-deoxynucleotidase: E05_23260; pyrimidine 5'-nucleotidase: E05_34910; 5'-nucleotidase / UDP-sugar diphosphatase: E05_48200.
  dCMP <=> dCDP. ATP + dCMP <=> ADP + dCDP (R01665, EC 2.7.4.25). Catalysed by CMP/dCMP kinase: E05_10560.
  2'-Deoxy-5-hydroxymethylcytidine-5'-diphosphate => 2'-Deoxy-5-hydroxymethylcytidine-5'-triphosphate. 2'-Deoxy-5-hydroxymethylcytidine-5'-diphosphate + ATP <=> 2'-Deoxy-5-hydroxymethylcytidine-5'-triphosphate + ADP (R00139, EC 2.7.4.6). Catalysed by nucleoside-diphosphate kinase: E05_26730.
  Deoxycytidine => Deoxyuridine. Deoxycytidine + H2O <=> Deoxyuridine + Ammonia (R02485, EC 3.5.4.5). Catalysed by cytidine deaminase: E05_24280.
  dCTP => dUTP. dCTP + H2O <=> dUTP + Ammonia (R02325, EC 3.5.4.13). Catalysed by dCTP deaminase: dcd (E05_49880).
  Cytidine => CMP. GTP + Cytidine <=> GDP + CMP (R00517, EC 2.7.1.48). Catalysed by uridine kinase: E05_49890.
  Cytidine => CMP. dATP + Cytidine <=> dADP + CMP (R01548). Catalysed by uridine kinase: E05_49890.
  Cytidine => Uridine. Cytidine + H2O <=> Uridine + Ammonia (R01878, EC 3.5.4.5). Catalysed by cytidine deaminase: E05_24280.
  Cytidine => CMP. dGTP + Cytidine <=> dGDP + CMP (R02091). Catalysed by uridine kinase: E05_49890.
  Cytidine => CMP. dCTP + Cytidine <=> dCDP + CMP (R02371). Catalysed by uridine kinase: E05_49890.
  Cytidine => CMP. dUTP + Cytidine <=> dUDP + CMP (R02372). Catalysed by uridine kinase: E05_49890.
  CTP => dCTP. CTP + Formate <=> dCTP + CO2 + H2O (R11636, EC 1.1.98.6). Catalysed by ribonucleoside-triphosphate reductase (formate): E05_18890.
  5-Methylcytosine => Thymine. 5-Methylcytosine + H2O <=> Thymine + Ammonia (R01411, EC 3.5.4.1). Catalysed by cytosine/creatinine deaminase: E05_38140, E05_41140.
  2',3'-Cyclic UMP => 3'-UMP. 2',3'-Cyclic UMP + H2O <=> 3'-UMP (R03538, EC 3.1.4.16). Catalysed by 2',3'-cyclic-nucleotide 2'-phosphodiesterase / 3'-nucleotidase: E05_30060.
  3'-UMP => Uridine. 3'-UMP + H2O <=> Uridine + Orthophosphate (R01877, EC 3.1.3.6). Catalysed by 2',3'-cyclic-nucleotide 2'-phosphodiesterase / 3'-nucleotidase: E05_30060.
  2',3'-Cyclic CMP => 3'-CMP. 2',3'-Cyclic CMP + H2O <=> 3'-CMP (R03929, EC 3.1.4.16). Catalysed by 2',3'-cyclic-nucleotide 2'-phosphodiesterase / 3'-nucleotidase: E05_30060.
  3'-CMP => Cytidine. 3'-CMP + H2O <=> Cytidine + Orthophosphate (R02370, EC 3.1.3.6). Catalysed by 2',3'-cyclic-nucleotide 2'-phosphodiesterase / 3'-nucleotidase: E05_30060.

Modules complete in this genome
  Pyrimidine ribonucleotide biosynthesis, UMP => UDP/UTP,CDP/CTP (M00052)
  Pyrimidine deoxyribonucleotide biosynthesis, UDP => dTTP (M00938)
  Pyrimidine degradation, uracil => 3-hydroxypropanoate (M00939)
